A KEGG organism pathway
Organism: Brachypodium distachyon (stiff brome) (Eukaryotes > Plants > Monocots > Grass family)
Genes are placed on KEGG's reference pathway by orthology. The organism may not use every step.

[Interactions and regulation (reference wiring, genes placed by orthology)]
100825412 [CHMP5]/100841033 [CHMP5] binds 100837561 [VPS4].
100837561 [VPS4] binds 100841818 [VTA1].
100844059 [CHMP7] binds 100823827 [CHMP4A_B] group (100823827 [CHMP4A_B], 100823924 [CHMP4A_B], 100834174 [CHMP4A_B], 100844545 [CHMP4A_B], 100844659 [CHMP4A_B]).
100823827 [CHMP4A_B] group binds 100824306 [PDCD6IP]/100833603 [PDCD6IP].
100830707 [CHMP1] binds the complex of 100837561 [VPS4] + 100841818 [VTA1] and 100821134 [CHMP2A] group (100821134 [CHMP2A], 100840493 [CHMP2A], 100840560 [CHMP2A], 100839014 [CHMP2B]).

[Genes]
100822182: LOW QUALITY PROTEIN: phosphatidylinositol 4-phosphate 5-kinase 1-like [K00889; EC 2.7.1.68]
100823539: phosphatidylinositol 4-phosphate 5-kinase 6 [K00889; EC 2.7.1.68]
100825755: phosphatidylinositol 4-phosphate 5-kinase 2 isoform X2 [K00889; EC 2.7.1.68]
100828766: phosphatidylinositol 4-phosphate 5-kinase 6 [K00889; EC 2.7.1.68]
100830370: phosphatidylinositol 4-phosphate 5-kinase 6 [K00889; EC 2.7.1.68]
100834366: phosphatidylinositol 4-phosphate 5-kinase 9 [K00889; EC 2.7.1.68]
100836185: phosphatidylinositol 4-phosphate 5-kinase 6 [K00889; EC 2.7.1.68]
100837336: phosphatidylinositol 4-phosphate 5-kinase 1 [K00889; EC 2.7.1.68]
100846412: phosphatidylinositol 4-phosphate 5-kinase 9 [K00889; EC 2.7.1.68]
100821437: phospholipase D alpha 1 isoform X1 [K01115; EC 3.1.4.4]
100821936: phospholipase D gamma 1 [K01115; EC 3.1.4.4]
100822244: phospholipase D beta 1 isoform X1 [K01115; EC 3.1.4.4]
100822640: phospholipase D alpha 1 [K01115; EC 3.1.4.4]
100826235: phospholipase D alpha 1 [K01115; EC 3.1.4.4]
100828927: phospholipase D alpha 1 [K01115; EC 3.1.4.4]
100831328: phospholipase D zeta 1 isoform X1 [K01115; EC 3.1.4.4]
100835966: phospholipase D delta isoform X1 [K01115; EC 3.1.4.4]
100836140: phospholipase D zeta 1 isoform X1 [K01115; EC 3.1.4.4]
100839982: phospholipase D alpha 2 [K01115; EC 3.1.4.4]
100840776: phospholipase D delta isoform X1 [K01115; EC 3.1.4.4]
100842756: phospholipase D delta [K01115; EC 3.1.4.4]
100844538: phospholipase D beta 1 [K01115; EC 3.1.4.4]
100830643: dynamin-2A [K01528; EC 3.6.5.5]
100846078: dynamin-2A [K01528; EC 3.6.5.5]
100837941: clathrin heavy chain 1 [K04646]
100841671: clathrin heavy chain 1 [K04646]
100829540: AP-2 complex subunit alpha-2 isoform X1 [K11824]
100831247: AP-2 complex subunit mu [K11826]
100835474: AP-2 complex subunit sigma [K11827]
100846755: AP-2 complex subunit sigma [K11827]
100826620: clathrin interactor EPSIN 1 [K12471]
100839210: clathrin interactor EPSIN 2 [K12471]
100844065: clathrin interactor EPSIN 1-like [K12471]
106865786: clathrin interactor EPSIN 1-like isoform X1 [K12471]
100826709: protein EARLY-RESPONSIVE TO DEHYDRATION 7, chloroplastic [K19366]
100842789: protein EARLY-RESPONSIVE TO DEHYDRATION 7, chloroplastic [K19366]
100846379: actin-related protein 2 [K17260]
100822767: actin-related protein 3 isoform X1 [K18584]
100832480: actin-related protein 3 [K18584]
100833080: actin-related protein 2/3 complex subunit 1B [K05757]
100827108: actin-related protein 2/3 complex subunit 2A [K05758]
100842522: actin-related protein 2/3 complex subunit 2B isoform X1 [K05758]
100831443: actin-related protein 2/3 complex subunit 3 [K05756]
100823545: actin-related protein 2/3 complex subunit 4 [K05755]
100838733: actin-related protein 2/3 complex subunit 5A [K05754]
100824938: heat shock cognate 70 kDa protein [K03283]
100825082: heat shock cognate 70 kDa protein 2 [K03283]
100825296: stromal 70 kDa heat shock-related protein, chloroplastic [K03283]
100827922: heat shock cognate 70 kDa protein 2 [K03283]
100829871: heat shock 70 kDa protein 18 [K03283]
100830794: heat shock cognate 70 kDa protein [K03283]
100836549: heat shock cognate 70 kDa protein [K03283]
100839302: probable mediator of RNA polymerase II transcription subunit 37c [K03283]
100840403: heat shock cognate 70 kDa protein [K03283]
100842588: stromal 70 kDa heat shock-related protein, chloroplastic [K03283]
100843308: heat shock cognate 70 kDa protein 2 [K03283]
100836528: LOW QUALITY PROTEIN: uncharacterized protein LOC100836528 [K10364]
100831673: probable F-actin-capping protein subunit beta [K10365]
100837091: vacuolar protein sorting-associated protein 29 [K18467]
100825760: vacuolar protein sorting-associated protein 26A [K18466]
100829932: vacuolar protein sorting-associated protein 26A [K18466]
100829040: vacuolar protein sorting-associated protein 35B [K18468]
100826031: AMSH-like ubiquitin thioesterase 3 [K11866; EC 3.4.19.12]
100827373: AMSH-like ubiquitin thioesterase 3 isoform X1 [K11866; EC 3.4.19.12]
100844070: AMSH-like ubiquitin thioesterase 2 isoform X1 [K11866; EC 3.4.19.12]
100821204: ras-related protein Rab7 [K07897; EC 3.6.5.2]
100827564: ras-related protein Rab7 [K07897; EC 3.6.5.2]
100829797: ras-related protein Rab7 [K07897; EC 3.6.5.2]
100830932: ras-related protein Rab7 [K07897; EC 3.6.5.2]
100831841: ras-related protein Rab7 [K07897; EC 3.6.5.2]
100836773: protein ELC-like [K12183]
100846242: protein ELC-like [K12183]
106865427: vacuolar protein sorting-associated protein 28 homolog 1 [K12184]
100826074: vacuolar protein-sorting-associated protein 37 homolog 1 isoform X1 [K12185]
100834536: vacuolar protein sorting-associated protein 22 homolog 1 [K12188]
100828067: vacuolar protein sorting-associated protein 36 [K12190]
100832710: vacuolar protein sorting-associated protein 25 isoform X2 [K12189]
100832170: vacuolar protein sorting-associated protein 20 homolog 2 [K12195]
100823827: vacuolar protein sorting-associated protein 32 homolog 2 [K12194]
100823924: vacuolar protein sorting-associated protein 32 homolog 2 [K12194]
100834174: vacuolar protein sorting-associated protein 32 homolog 2 [K12194]
100844545: vacuolar protein sorting-associated protein 32 homolog 1 [K12194]
100844659: vacuolar protein sorting-associated protein 32 homolog 2 [K12194]
100828971: vacuolar protein sorting-associated protein 24 homolog 1 [K12193]
100832270: vacuolar protein sorting-associated protein 24 homolog 1 [K12193]
100821134: vacuolar protein sorting-associated protein 2 homolog 1 [K12191]
100840493: vacuolar protein sorting-associated protein 2 homolog 2 [K12191]
100840560: vacuolar protein sorting-associated protein 2 homolog 1 [K12191]
100839014: vacuolar protein sorting-associated protein 2 homolog 3 [K12192]
100844059: uncharacterized protein LOC100844059 [K15053]
100837561: protein SUPPRESSOR OF K(+) TRANSPORT GROWTH DEFECT 1 [K12196]
100841818: protein HOMOLOG OF MAMMALIAN LYST-INTERACTING PROTEIN 5 [K12199]
100830707: ESCRT-related protein CHMP1 [K12197]
100825412: vacuolar protein sorting-associated protein 60.1 [K12198]
100841033: vacuolar protein sorting-associated protein 60.2 [K12198]
100824306: vacuolar-sorting protein BRO1 [K12200]
100833603: vacuolar-sorting protein BRO1 [K12200]
100839115: maspardin [K19367]
100834489: sorting nexin 1 isoform X1 [K17917]
100822166: ras-related protein RABF1 [K07887]
100835493: ras-related protein RABF2a [K07887]
100840947: ras-related protein RABF1 isoform X2 [K07887]
100845928: ras-related protein RABF2b [K07887]
100826262: EH domain-containing protein 1 [K12483]
100827353: EH domain-containing protein 1 [K12483]
100831192: EH domain-containing protein 1 [K12483]
100824201: vacuolar protein sorting-associated protein 45 homolog [K12479]
100837482: ras-related protein RABE1c [K07901]
100837858: ras-related protein RABE1c [K07901]
100841973: ras-related protein RABE1e [K07901]
100845773: ras-related protein RABE1c [K07901]
100823622: ras-related protein RABA1f [K07904]
100824781: ras-related protein RIC2 [K07904]
100826678: ras-related protein RABA1f [K07904]
100836026: ras-related protein RABA2a [K07904]
100839494: ras-related protein Rab11C [K07904]
100846914: ras-related protein RABA1f [K07904]
100820897: probable ADP-ribosylation factor GTPase-activating protein AGD11 [K12486]
100826243: ADP-ribosylation factor GTPase-activating protein AGD12 [K12486]
100831852: ADP-ribosylation factor GTPase-activating protein AGD12 [K12486]
100832113: probable ADP-ribosylation factor GTPase-activating protein AGD5 [K12486]
100843342: probable ADP-ribosylation factor GTPase-activating protein AGD11 isoform X2 [K12486]
100822487: ADP-ribosylation factor GTPase-activating protein AGD3 [K12489]
100843677: ADP-ribosylation factor GTPase-activating protein AGD3 [K12489]
100846432: ADP-ribosylation factor GTPase-activating protein AGD2 [K12489]
100825543: probable ADP-ribosylation factor GTPase-activating protein AGD6 [K12492]
100821825: probable ADP-ribosylation factor GTPase-activating protein AGD8 [K12493]
100826708: probable ADP-ribosylation factor GTPase-activating protein AGD9 [K12493]
100835333: brefeldin A-inhibited guanine nucleotide-exchange protein 1 isoform X1 [K18442]
100840767: brefeldin A-inhibited guanine nucleotide-exchange protein 2 [K18442]
100845351: brefeldin A-inhibited guanine nucleotide-exchange protein 1 [K18442]
100825923: ARF guanine-nucleotide exchange factor GNL2 [K18443]
100836075: ARF guanine-nucleotide exchange factor GNOM isoform X1 [K18443]
100840992: ARF guanine-nucleotide exchange factor GNOM [K18443]
100821355: ADP-ribosylation factor 1 [K07937]
100825133: ADP-ribosylation factor 1 isoform X2 [K07937]
100825440: ADP-ribosylation factor 1 [K07937]
100826050: ADP-ribosylation factor [K07937]
100827755: ADP-ribosylation factor 2 isoform X1 [K07937]
100836668: ADP-ribosylation factor [K07937]
104581611: ADP-ribosylation factor [K07937]
104582887: ADP-ribosylation factor 2 [K07937]

This pathway is Endocytosis - Brachypodium distachyon (stiff brome).
KEGG pathway bdi04144
Class: Cellular Processes > Transport and catabolism

Endocytosis is a mechanism for cells to remove ligands, nutrients, and plasma membrane (PM) proteins, and lipids from the cell surface, bringing them into the cell interior. Transmembrane proteins entering through clathrin-dependent endocytosis (CDE) have sequences in their cytoplasmic domains that bind to the APs (adaptor-related protein complexes) and enable their rapid removal from the PM. In addition to APs and clathrin, there are numerous accessory proteins including dynamin. Depending on the various proteins that enter the endosome membrane, these cargoes are sorted to distinct destinations. Some cargoes, such as nutrient receptors, are recycled back to the PM. Ubiquitylated membrane proteins, such as activated growth-factor receptors, are sorted into intraluminal vesicles and eventually end up in the lysosome lumen via multivesicular endosomes (MVEs). There are distinct mechanisms of clathrin-independent endocytosis (CIE) depending upon the cargo and the cell type.
